FMN biosynthesis in Mucilaginibacter hurinus

Class: Cofactor biosynthesis. Proteins placed by automatic annotation (unreviewed entries).

Sub-pathway: FMN from riboflavin (ATP route)
Step 1 of 1: riboflavin kinase (EC 2.7.1.26); FAD synthase (EC 2.7.7.2). Genes: DJ568_10780 (A0A367GQJ1)
  riboflavin + ATP = FMN + ADP + H(+) [RHEA:14357]
  FMN + ATP + H(+) = FAD + diphosphate [RHEA:17237]
